Organism: Physcomitrium patens
Source: MapMan bin assignment (PLAZA 5.0)

Subcomplex A (5):
- LOC112276672 (uncharacterized LOC112276672)
- LOC112279941 (NAD(P)H-quinone oxidoreductase subunit N, chloroplastic)
- LOC112284261 (NAD(P)H-quinone oxidoreductase subunit M, chloroplastic)
- LOC112287915 (NAD(P)H-quinone oxidoreductase subunit O, chloroplastic)
- Pp3c10_12660

Subcomplex B (4):
- LOC112293683 (uncharacterized LOC112293683)
- LOC112292637 (photosynthetic NDH subunit of subcomplex B 1, chloroplastic)
- LOC112286944 (photosynthetic NDH subunit of subcomplex B 1, chloroplastic)
- LOC112274532 (photosynthetic NDH subunit of subcomplex B 5, chloroplastic)

Lumen subcomplex L (4):
LOC112276657, LOC112290485, LOC112287365, LOC112282949

Electron donor-binding subcomplex E (5):
- LOC112276432 (uncharacterized LOC112276432)
- LOC112280858 (NAD(P)H-quinone oxidoreductase subunit U, chloroplastic)
- LOC112288498 (NAD(P)H-quinone oxidoreductase subunit S, chloroplastic)
- LOC112289219 (NAD(P)H-quinone oxidoreductase subunit U, chloroplastic)
- LOC112293128 (NAD(P)H-quinone oxidoreductase subunit T, chloroplastic)

Assembly and maintenance (16):
- LOC112275205 (protein CHLORORESPIRATORY REDUCTION 6, chloroplastic)
- LOC112282677 (uncharacterized LOC112282677)
- LOC112278348 (ruBisCO large subunit-binding protein subunit beta, chloroplastic)
- LOC112280002 (uncharacterized LOC112280002)
- LOC112285968 (ruBisCO large subunit-binding protein subunit alpha)
- LOC112293635 (ruBisCO large subunit-binding protein subunit beta, chloroplastic)
- LOC112283596 (ruBisCO large subunit-binding protein subunit beta, chloroplastic)
- LOC112283451 (uncharacterized LOC112283451)
- LOC112293396 (uncharacterized LOC112293396)
- LOC112274247 (dihydrodipicolinate reductase-like protein CRR1, chloroplastic)
- LOC112288879 (uncharacterized LOC112288879)
- LOC112295959 (ruBisCO large subunit-binding protein subunit alpha)
- Pp3c25_5270
- LOC112292255 (uncharacterized LOC112292255)
- LOC112273040 (uncharacterized LOC112273040)
- LOC112277020 (ruBisCO large subunit-binding protein subunit alpha)

MapMan bin: Photosynthesis > photophosphorylation > chlororespiration > NADH dehydrogenase-like (NDH) complex
Identifier: 1.1.8.1
Parent bin: Photosynthesis > photophosphorylation > chlororespiration
Child terms with annotated genes: Photosynthesis > photophosphorylation > chlororespiration > NADH dehydrogenase-like (NDH) complex > subcomplex A (5); Photosynthesis > photophosphorylation > chlororespiration > NADH dehydrogenase-like (NDH) complex > subcomplex B (4); Photosynthesis > photophosphorylation > chlororespiration > NADH dehydrogenase-like (NDH) complex > lumen subcomplex L (4); Photosynthesis > photophosphorylation > chlororespiration > NADH dehydrogenase-like (NDH) complex > electron donor-binding subcomplex E (5); Photosynthesis > photophosphorylation > chlororespiration > NADH dehydrogenase-like (NDH) complex > assembly and maintenance (16)
